MapMan bin: External stimuli response > light > UV-A/blue light > phototropin-mediated photoperception > regulator kinase (BLUS)
Species: Medicago truncatula
Database: MapMan bin assignment (PLAZA 5.0)
Identifier: 26.1.2.2.2
Parent bin: External stimuli response > light > UV-A/blue light > phototropin-mediated photoperception

Genes assigned to this bin (1):
- Medtr2g100030
